Murein Recycling in Nitrospira japonica
Subsystem of EMBL GEMs Nitrospira japonica, a genome-scale metabolic model of Nitrospira japonica. It holds 29 reactions and 18 genes.
The model file names no subsystems; reactions are grouped by the subsystem or pathway that their identifiers have in BiGG, VMH, KEGG or MetaCyc, so a group may be only a fragment of its pathway.

reaction | equation | compartment | EC | gene rule | PMID
MDDEP4pp: Murein D,D-endopeptidase (murein4px4px4p) (periplasm) | H2O + Three disacharide linked murein units (tetrapeptide crosslinked tetrapeptide (A2pm->D-ala) & tetrapeptide corsslinked tetrapeptide (A2pm->D-ala)) (middle of chain) -> Three disacharide linked murein units (tetrapeptide crosslinked tetrapeptide (A2pm->D-ala), one uncrosslinked tetrapaptide) (middle of chain) | periplasm | - | - | -
MLTGY4pp: Murein lytic transglycosylase (murein4px4p4p) (periplasm) | Three disacharide linked murein units (tetrapeptide crosslinked tetrapeptide (A2pm->D-ala), one uncrosslinked tetrapaptide) (middle of chain) -> N-Acetyl-D-glucosamine(anhydrous)N-Acetylmuramyl-tetrapeptide + Two disacharide linked murein units, tetrapeptide corsslinked tetrapeptide (A2pm->D-ala) (middle of chain) | periplasm | - | WP_080885129.1 or WP_080885299.1 or WP_080885309.1 or WP_080886952.1 or WP_080887093.1 | -
AGM4PApp: N-Acetyl-D-glucosamine(anhydrous)N-Acetylmuramyl-tetrapeptide amidase (periplasm) | N-Acetyl-D-glucosamine(anhydrous)N-Acetylmuramyl-tetrapeptide + H2O -> L-alanine-D-glutamate-meso-2,6-diaminoheptanedioate-D-alanine + N-Acetyl-D-glucosamine(anhydrous)N-Acetylmuramic acid | periplasm | - | WP_080888400.1 | -
AGMt2pp: GlcNAc-anhMurNAc transport in via proton symport (periplasm) | N-Acetyl-D-glucosamine(anhydrous)N-Acetylmuramic acid [periplasm] + H+ [periplasm] -> N-Acetyl-D-glucosamine(anhydrous)N-Acetylmuramic acid [cytosol] + H+ [cytosol] | several | - | WP_080887592.1 | -
AGMH: N-Acetyl-D-glucosamine(anhydrous)N-Acetylmuramyl beta -1,4-N-acetylglucosaminidase | N-Acetyl-D-glucosamine(anhydrous)N-Acetylmuramic acid + H2O -> N-Acetyl-D-glucosamine + 1,6-anhydrous-N-Acetylmuramate | cytosol | - | WP_080885082.1 or WP_080888524.1 or WP_080888588.1 | -
ACGAMK: N-acetylglucosamine kinase | N-Acetyl-D-glucosamine + ATP -> N-Acetyl-D-glucosamine 6-phosphate + ADP + H+ | cytosol | 2.7.1.59 | - | -
ANHMK: 1,6-anhydrous-N-Acetylmuramate kinase | 1,6-anhydrous-N-Acetylmuramate + ATP + H2O -> N-acetylmuramate 6-phosphate + ADP + H+ | cytosol | - | WP_080886110.1 | -
AGM4Pt2pp: GlcNAc-anhMurNAc tetrapeptide transport in via proton symport (periplasm) | N-Acetyl-D-glucosamine(anhydrous)N-Acetylmuramyl-tetrapeptide [periplasm] + H+ [periplasm] -> N-Acetyl-D-glucosamine(anhydrous)N-Acetylmuramyl-tetrapeptide [cytosol] + H+ [cytosol] | several | - | WP_080887592.1 | -
AGM4PA: N-Acetyl-D-glucosamine(anhydrous)N-Acetylmuramyl-tetrapeptide amidase | N-Acetyl-D-glucosamine(anhydrous)N-Acetylmuramyl-tetrapeptide + H2O -> L-alanine-D-glutamate-meso-2,6-diaminoheptanedioate-D-alanine + N-Acetyl-D-glucosamine(anhydrous)N-Acetylmuramic acid | cytosol | - | WP_080888400.1 | -
4PCP: Tetrapeptide L,D-carboxypeptidase | L-alanine-D-glutamate-meso-2,6-diaminoheptanedioate-D-alanine + H2O -> L-alanine-D-glutamate-meso-2,6-diaminoheptanedioate + D-Alanine | cytosol | - | - | -
LADGMDH: L-alanyl-gamma-D-glutamyl-meso-diaminopimelate hydrolase | L-alanine-D-glutamate-meso-2,6-diaminoheptanedioate + H2O -> Meso-2,6-Diaminoheptanedioate + L-alanine-D-glutamate | cytosol | - | - | -
ALAGLUE: L-alanyl-gamma-glutamate epimerase | L-alanine-D-glutamate <-> L-alanine-L-glutamate | cytosol | 5.1.1.20 | - | -
LALGP: L-alanyl-gamma-L-glutamate peptidase | L-alanine-L-glutamate + H2O -> L-Alanine + L-Glutamate | cytosol | 3.4.13.18 | - | -
UM4PL: UDP-N-acetylmuramate:L-alanyl-gamma-D-glutamyl-meso-diaminopimelate-D-alanine ligase | L-alanine-D-glutamate-meso-2,6-diaminoheptanedioate-D-alanine + ATP + UDP-N-acetylmuramate -> ADP + H+ + Phosphate + UDP-N-acetylmuramoyl-L-alanyl-D-gamma-glutamyl-meso-2,6-diaminopimelate-D-alanine | cytosol | - | - | -
UM4PCP: UDP-N-acetylmuramoyl-L-alanyl-D-gamma-glutamyl-meso-2,6-diaminopimelate-D-alanine L,D-carboxypeptidase | H2O + UDP-N-acetylmuramoyl-L-alanyl-D-gamma-glutamyl-meso-2,6-diaminopimelate-D-alanine -> D-Alanine + UDP-N-acetylmuramoyl-L-alanyl-D-gamma-glutamyl-meso-2,6-diaminopimelate | cytosol | - | - | -
AGM4PH: N-Acetyl-D-glucosamine(anhydrous)N-Acetylmuramyl-tetrapeptide beta -1,4-N-acetylglucosaminidase | N-Acetyl-D-glucosamine(anhydrous)N-Acetylmuramyl-tetrapeptide + H2O -> N-Acetyl-D-glucosamine + 1,6-anhydrous-N-Acetylmuramyl-tetrapeptide | cytosol | - | WP_080885082.1 or WP_080888524.1 or WP_080888588.1 | -
AM4PA: Anhydrous-N-Acetylmuramyl-tetrapeptide amidase | 1,6-anhydrous-N-Acetylmuramyl-tetrapeptide + H2O -> L-alanine-D-glutamate-meso-2,6-diaminoheptanedioate-D-alanine + 1,6-anhydrous-N-Acetylmuramate | cytosol | - | WP_080888400.1 | -
MDDEP1pp: Murein D,D-endopeptidase (murein4px4p) (periplasm) | H2O + Two disacharide linked murein units, tetrapeptide corsslinked tetrapeptide (A2pm->D-ala) (middle of chain) -> Two linked disacharide tetrapeptide murein units (uncrosslinked, middle of chain) | periplasm | - | - | -
MLTGY1pp: Murein lytic transglycosylase (murein4p4p) (periplasm) | Two linked disacharide tetrapeptide murein units (uncrosslinked, middle of chain) -> 2 N-Acetyl-D-glucosamine(anhydrous)N-Acetylmuramyl-tetrapeptide | periplasm | - | WP_080885129.1 or WP_080885299.1 or WP_080885309.1 or WP_080886952.1 or WP_080887093.1 | -
MLDEP1pp: Murein L,D-endopeptidase (murein3px3p) (periplasm) | H2O + Two disacharide linked murein units, tripeptide crosslinked tripeptide (A2pm->A2pm) (middle of chain) -> Two linked disacharide tripeptide murein units (uncrosslinked, middle of chain) | periplasm | - | WP_080884948.1 or WP_080885288.1 or WP_080885504.1 or WP_080885663.1 or WP_080886156.1 or WP_080887317.1 or WP_080888501.1 | -
MLTGY3pp: Murein lytic transglycosylase (murein3p3p) (periplasm) | Two linked disacharide tripeptide murein units (uncrosslinked, middle of chain) -> 2 N-Acetyl-D-glucosamine(anhydrous)N-Acetylmuramyl-tripeptide | periplasm | - | WP_080885129.1 or WP_080885299.1 or WP_080885309.1 or WP_080886952.1 or WP_080887093.1 | -
AGM3PApp: N-Acetyl-D-glucosamine(anhydrous)N-Acetylmuramyl-tripeptide amidase (periplasm) | N-Acetyl-D-glucosamine(anhydrous)N-Acetylmuramyl-tripeptide + H2O -> L-alanine-D-glutamate-meso-2,6-diaminoheptanedioate + N-Acetyl-D-glucosamine(anhydrous)N-Acetylmuramic acid | periplasm | - | WP_080888400.1 | -
3PEPTabcpp: Tripeptide (LalaDgluMdap) transport via ABC system (periplasm) | ATP [cytosol] + H2O [cytosol] + L-alanine-D-glutamate-meso-2,6-diaminoheptanedioate [periplasm] -> L-alanine-D-glutamate-meso-2,6-diaminoheptanedioate [cytosol] + ADP [cytosol] + H+ [cytosol] + Phosphate [cytosol] | several | - | - | -
AGM3Pt2pp: GlcNAc-anhMurNAc tripeptide transport in via proton symport (periplasm) | N-Acetyl-D-glucosamine(anhydrous)N-Acetylmuramyl-tripeptide [periplasm] + H+ [periplasm] -> N-Acetyl-D-glucosamine(anhydrous)N-Acetylmuramyl-tripeptide [cytosol] + H+ [cytosol] | several | - | WP_080887592.1 | -
AGM3PA: N-Acetyl-D-glucosamine(anhydrous)N-Acetylmuramyl-tripeptide amidase | N-Acetyl-D-glucosamine(anhydrous)N-Acetylmuramyl-tripeptide + H2O -> L-alanine-D-glutamate-meso-2,6-diaminoheptanedioate + N-Acetyl-D-glucosamine(anhydrous)N-Acetylmuramic acid | cytosol | - | WP_080888400.1 | -
AGM3PH: N-Acetyl-D-glucosamine(anhydrous)N-Acetylmuramyl-tripeptide beta -1,4-N-acetylglucosaminidase | N-Acetyl-D-glucosamine(anhydrous)N-Acetylmuramyl-tripeptide + H2O -> N-Acetyl-D-glucosamine + 1,6-anhydrous-N-Acetylmuramyl-tripeptide | cytosol | - | WP_080885082.1 or WP_080888524.1 or WP_080888588.1 | -
AM3PA: Anhydrous-N-Acetylmuramyl-tripeptide amidase | 1,6-anhydrous-N-Acetylmuramyl-tripeptide + H2O -> L-alanine-D-glutamate-meso-2,6-diaminoheptanedioate + 1,6-anhydrous-N-Acetylmuramate | cytosol | - | WP_080888400.1 | -
MLDEP2pp: Murein L,D-endopeptidase (murein5px3p) (periplasm) | H2O + Two disacharide linked murein units, pentapeptide corsslinked tripeptide (A2pm->A2pm) (middle of chain) -> Two linked disacharide pentapeptide and tripeptide murein units (uncrosslinked, middle of chain) | periplasm | - | WP_080884948.1 or WP_080885288.1 or WP_080885504.1 or WP_080885663.1 or WP_080886156.1 or WP_080887317.1 or WP_080888501.1 | -
MLTGY2pp: Murein lytic transglycosylase (murein4p3p) (periplasm) | Two linked disacharide tetrapeptide and tripeptide murein units (uncrosslinked, middle of chain) -> N-Acetyl-D-glucosamine(anhydrous)N-Acetylmuramyl-tripeptide + N-Acetyl-D-glucosamine(anhydrous)N-Acetylmuramyl-tetrapeptide | periplasm | - | WP_080885129.1 or WP_080885299.1 or WP_080885309.1 or WP_080886952.1 or WP_080887093.1 | -